# renal cell carcinoma pathway

Organism: Chinchilla lanigera
Source: Rat Genome Database Pathway Ontology annotations
Evidence codes: ISO sequence orthology

Renal cell cancer, although representing a small percentage of human neoplasms, has one of the highest rates of mortality amongst genitourinary cancers. Several mutated genes and associated altered pathways have been implicated in the condition but many more remain to be elucidated.

Genes annotated directly (8):
- Kdm6a (lysine demethylase 6A): ISO PMID:21654818
- Sdhb (succinate dehydrogenase complex iron sulfur subunit B): ISO PMID:21771581
- Kdm5c (lysine demethylase 5C): ISO PMID:21654818
- Setd2 (SET domain containing 2, histone lysine methyltransferase): ISO PMID:21654818
- Pbrm1 (polybromo 1): ISO PMID:21654818
- Sdhd (succinate dehydrogenase complex subunit D): ISO PMID:21771581
- Vhl (von Hippel-Lindau tumor suppressor): ISO PMID:22035299
- Fh (fumarate hydratase): ISO PMID:17211469

Identifier: PW:0001017
Synonyms: adenocarcinoma of kidney pathway; hypernephroma pathway; RCC pathway; renal cell cancer pathway
Parent terms: is a urogenital cancer pathway
